MapMan bin: Redox homeostasis > glutathione-based redox regulation > glutathione S-transferase activities > class zeta glutathione S-transferase
Species: Zostera marina
Database: MapMan bin assignment (PLAZA 5.0)
Identifier: 10.3.3.1
Parent bin: Redox homeostasis > glutathione-based redox regulation > glutathione S-transferase activities

Genes assigned to this bin (1):
- Zosma05g01760
